Protein translocation > peroxisome > importomer translocation system > cargo-receptor docking complex > component Pex14
Cucumis sativus L., MapMan bin assignment (PLAZA 5.0)

Identifier: 23.4.1.2.2
Parent bin: Protein translocation > peroxisome > importomer translocation system > cargo-receptor docking complex

Genes assigned to this bin (1):
- CsaV3_1G001520
